Pathway: Streptomycin biosynthesis - Siccibacter colletis
KEGG pathway scol00521
Organism: Siccibacter colletis (Prokaryotes > Bacteria > Enterobacteria > Siccibacter)
Projected from a reference pathway through KEGG orthologs, so not all of it need apply to this organism.
Class: Metabolism > Biosynthesis of other secondary metabolites

Streptomycin is an aminocyclitol-aminoglycoside antibiotic produced by Streptomyces griseus. Streptomycin consists of aminocyclitol (streptidine), 6-deoxyhexose (streptose), and N-methyl-L-glucosamine moieties, which are formed by independent biosynthetic pathways. All of the moieties are derived from D-glucose. The streptidine moiety is synthesized via myo-inositol, which is then oxidized at C-1 and transaminated to give scyllo-inosamine. After phosphorylation, the compound is transamidinated by arginine. The same procedure is repeated at the C-3 position. The streptose moiety is made from D-glucose via a dTDP-glucose pathway. The exact biosynthetic route for the N-methyl-L-glucosamine moiety is unknown, though the biosynthetic gene cluster have been proposed.

dTDP-L-Rha biosynthesis, Glc-1P => dTDP-L-Rha (module M00793, partly present)
Step 1: D-Glucose 1-phosphate => dTDP-glucose. dTTP + D-Glucose 1-phosphate <=> Diphosphate + dTDP-glucose (R02328, EC 2.7.7.24). Catalysed by glucose-1-phosphate thymidylyltransferase: rfbA (KFZ77_19050).
Step 2: dTDP-glucose => dTDP-4-oxo-6-deoxy-D-glucose. dTDP-glucose <=> dTDP-4-oxo-6-deoxy-D-glucose + H2O (R06513, EC 4.2.1.46). Catalysed by dTDP-glucose 4,6-dehydratase: rffG (KFZ77_19055).
Step 3: dTDP-4-oxo-6-deoxy-D-glucose => dTDP-4-dehydro-beta-L-rhamnose. Reaction R06514. No gene is listed for this step.
Step 4: dTDP-4-dehydro-beta-L-rhamnose => dTDP-L-rhamnose. Reaction R02777. No gene is listed for this step.

Further reactions
- D-Glucose 1-phosphate <=> D-Glucose 6-phosphate (R08639, EC 5.4.2.2). Catalysed by phosphoglucomutase: pgm (KFZ77_05585).
- 1D-myo-Inositol 3-phosphate => myo-Inositol. 1D-myo-Inositol 3-phosphate + H2O <=> myo-Inositol + Orthophosphate (R01187, EC 3.1.3.25). Catalysed by myo-inositol-1(or 4)-monophosphatase: suhB (KFZ77_14400).
- D-Glucose => D-Glucose 6-phosphate. ATP + D-Glucose <=> ADP + D-Glucose 6-phosphate (R00299, EC 2.7.1.2). Catalysed by glucokinase: glk (KFZ77_13850).
